Pathway: Cysteine and methionine metabolism - Staphylococcus ratti
KEGG pathway srai00270
Organism: Staphylococcus ratti (Prokaryotes > Bacteria > Bacilli > Staphylococcus)
Genes are placed on KEGG's reference pathway by orthology. The organism may not use every step.
Class: Metabolism > Amino acid metabolism

Cysteine and methionine are sulfur-containing amino acids. Cysteine is synthesized from serine through different pathways in different organism groups. In bacteria and plants, cysteine is converted from serine (via acetylserine) by transfer of hydrogen sulfide. In animals, methionine-derived homocysteine is used as sulfur source and its condensation product with serine (cystathionine) is converted to cysteine. Cysteine is metabolized to pyruvate in multiple routes. Methionine is an essential amino acid, which animals cannot synthesize. In bacteria and plants, methionine is synthesized from aspartate. S-Adenosylmethionine (SAM), synthesized from methionine and ATP, is a methyl group donor in many important transfer reactions including DNA methylation for regulation of gene expression. SAM may also be used to regenerate methionine in the methionine salvage pathway.

## Methionine biosynthesis, aspartate => homoserine => methionine (module M00017, complete in this genome)
1. L-Aspartate => 4-Phospho-L-aspartate. ATP + L-Aspartate <=> ADP + 4-Phospho-L-aspartate (R00480, EC 2.7.2.4). Catalysed by aspartate kinase: LN051_06635.
2. 4-Phospho-L-aspartate => L-Aspartate 4-semialdehyde. L-Aspartate 4-semialdehyde + Orthophosphate + NADP+ <=> 4-Phospho-L-aspartate + NADPH + H+ (R02291, EC 1.2.1.11). Catalysed by aspartate-semialdehyde dehydrogenase: LN051_06370.
3. L-Aspartate 4-semialdehyde <=> L-Homoserine. L-Homoserine + NAD+ <=> L-Aspartate 4-semialdehyde + NADH + H+ (R01773, EC 1.1.1.3). Catalysed by homoserine dehydrogenase: LN051_06630. Alternatively: L-Homoserine + NADP+ <=> L-Aspartate 4-semialdehyde + NADPH + H+ (R01775, EC 1.1.1.3). Catalysed by homoserine dehydrogenase: LN051_06630.
4. L-Homoserine <=> O-Succinyl-L-homoserine. Succinyl-CoA + L-Homoserine <=> CoA + O-Succinyl-L-homoserine (R01777, EC 2.3.1.46). Catalysed by homoserine O-acetyltransferase/O-succinyltransferase: LN051_00065.
5. O-Succinyl-L-homoserine => L-Cystathionine. O-Succinyl-L-homoserine + L-Cysteine <=> L-Cystathionine + Succinate (R03260, EC 2.5.1.48). Catalysed by cystathionine gamma-synthase: LN051_11240.
6. From the product of step 3: L-Homoserine => O-Phospho-L-homoserine. ATP + L-Homoserine <=> ADP + O-Phospho-L-homoserine (R01771, EC 2.7.1.39). Catalysed by homoserine kinase: thrB (LN051_06620).
7. O-Phospho-L-homoserine => L-Cystathionine. Reaction R13363. No gene is listed for this step.
8. L-Cystathionine => L-Homocysteine. L-Cystathionine + H2O <=> L-Homocysteine + Ammonia + Pyruvate (R01286, EC 4.4.1.13). Catalysed by cysteine-S-conjugate beta-lyase: LN051_11245.
9. L-Homocysteine => L-Methionine. 5-Methyltetrahydrofolate + L-Homocysteine <=> Tetrahydrofolate + L-Methionine (R00946, EC 2.1.1.13). Catalysed by methionine synthase / methylenetetrahydrofolate reductase (NADH): LN051_11250. Alternatively: 5-Methyltetrahydropteroyltri-L-glutamate + L-Homocysteine <=> Tetrahydropteroyltri-L-glutamate + L-Methionine (R04405, EC 2.1.1.14). Catalysed by 5-methyltetrahydropteroyltriglutamate--homocysteine methyltransferase: metE (LN051_11255).

## Cysteine biosynthesis, serine => cysteine (module M00021, complete in this genome)
1. L-Serine <=> O-Acetyl-L-serine. L-Serine + Acetyl-CoA <=> O-Acetyl-L-serine + CoA (R00586, EC 2.3.1.30). Catalysed by serine O-acetyltransferase: cysE (LN051_10320).
2. O-Acetyl-L-serine + Hydrogen sulfide => L-Cysteine. O-Acetyl-L-serine + Hydrogen sulfide <=> L-Cysteine + Acetate (R00897, EC 2.5.1.47). Catalysed by cysteine synthase: cysK (LN051_10500).

## Cysteine biosynthesis, methionine => cysteine (module M00609, partly present)
1. L-Methionine => S-Adenosyl-L-methionine. Orthophosphate + Diphosphate + S-Adenosyl-L-methionine <=> ATP + L-Methionine + H2O (R00177, EC 2.5.1.6). Catalysed by S-adenosylmethionine synthetase: metK (LN051_04570).
2. S-Adenosyl-L-methionine => S-Adenosyl-L-homocysteine. Reaction R10404. No gene is listed for this step.
3. S-Adenosyl-L-homocysteine => S-Ribosyl-L-homocysteine. S-Adenosyl-L-homocysteine + H2O <=> S-Ribosyl-L-homocysteine + Adenine (R00194, EC 3.2.2.9). Catalysed by adenosylhomocysteine nucleosidase: LN051_05430.
4. S-Ribosyl-L-homocysteine => L-Homocysteine. S-Ribosyl-L-homocysteine <=> (S)-4,5-Dihydroxypentane-2,3-dione + L-Homocysteine (R01291, EC 4.4.1.21). Catalysed by S-ribosylhomocysteine lyase: LN051_03105.
5. L-Homocysteine => L-Cystathionine. O-Acetyl-L-serine + L-Homocysteine <=> L-Cystathionine + Acetate (R10305, EC 2.5.1.134). Catalysed by cystathionine beta-synthase (O-acetyl-L-serine): LN051_10785.
6. L-Cystathionine <=> L-Cysteine. L-Cystathionine + H2O <=> L-Cysteine + Ammonia + 2-Oxobutanoate (R01001, EC 4.4.1.1). Catalysed by cystathionine gamma-lyase / homocysteine desulfhydrase: LN051_10780.

## Further reactions
* 5'-Methylthioadenosine => 5-Methylthio-D-ribose. 5'-Methylthioadenosine + H2O <=> Adenine + 5-Methylthio-D-ribose (R01401, EC 3.2.2.9). Catalysed by adenosylhomocysteine nucleosidase: LN051_05430.
* 5'-Methylthioadenosine => S-Methyl-5-thio-D-ribose 1-phosphate. 5'-Methylthioadenosine + Orthophosphate <=> Adenine + S-Methyl-5-thio-D-ribose 1-phosphate (R01402, EC 2.4.2.28). Catalysed by purine-nucleoside/S-methyl-5'-thioadenosine phosphorylase / adenosine deaminase: pgeF (LN051_07360).
* 4-Methylthio-2-oxobutanoic acid <=> L-Methionine. L-Glutamine + 4-Methylthio-2-oxobutanoic acid <=> 2-Oxoglutaramate + L-Methionine (R12507, EC 2.6.1.117). Catalysed by L-glutamine---4-(methylsulfanyl)-2-oxobutanoate aminotransferase: LN051_02575.
* L-Homoserine => O-Acetyl-L-homoserine. Acetyl-CoA + L-Homoserine <=> CoA + O-Acetyl-L-homoserine (R01776, EC 2.3.1.31). Catalysed by homoserine O-acetyltransferase/O-succinyltransferase: LN051_00065.
* O-Acetyl-L-homoserine => L-Homocysteine. O-Acetyl-L-homoserine + Thiosulfate + Thioredoxin + H+ <=> L-Homocysteine + Sulfite + Thioredoxin disulfide + Acetate (R02026). Catalysed by cystathionine gamma-synthase: LN051_11240.
* O-Acetyl-L-homoserine => L-Cystathionine. O-Acetyl-L-homoserine + L-Cysteine <=> L-Cystathionine + Acetate (R03217, EC 2.5.1.48). Catalysed by cystathionine gamma-synthase: LN051_11240.
* O-Succinyl-L-homoserine => 2-Oxobutanoate. O-Succinyl-L-homoserine + H2O <=> 2-Oxobutanoate + Succinate + Ammonia (R00999, EC 2.5.1.48). Catalysed by cystathionine gamma-synthase: LN051_11240.
* 2-Oxobutanoate <=> (S)-2-Aminobutanoate. (S)-2-Aminobutanoate + 2-Oxoglutarate <=> 2-Oxobutanoate + L-Glutamate (R10991, EC 2.6.1.42). Catalysed by branched-chain amino acid aminotransferase: LN051_10200.
* O-Succinyl-L-homoserine => L-Homocysteine. O-Succinyl-L-homoserine + Hydrogen sulfide <=> L-Homocysteine + Succinate (R01288, EC 2.5.1.48). Catalysed by cystathionine gamma-synthase: LN051_11240.
* L-Cysteine <=> Pyruvate. L-Cysteine + H2O <=> Hydrogen sulfide + Pyruvate + Ammonia (R00782, EC 4.4.1.1, 4.4.1.13). Catalysed by cysteine-S-conjugate beta-lyase: LN051_11245; cystathionine gamma-lyase / homocysteine desulfhydrase: LN051_10780.
* Mercaptopyruvate => 3-Mercaptolactate. 3-Mercaptolactate + NAD+ <=> Mercaptopyruvate + NADH + H+ (R03104, EC 1.1.1.27). Catalysed by L-lactate dehydrogenase: LN051_00290, LN051_04700.
* L-Cystine => Thiocysteine. L-Cystine + H2O <=> Pyruvate + Ammonia + Thiocysteine (R02408, EC 4.4.1.1, 4.4.1.13). Catalysed by cysteine-S-conjugate beta-lyase: LN051_11245; cystathionine gamma-lyase / homocysteine desulfhydrase: LN051_10780.
* L-Serine => Dehydroalanine. L-Serine <=> Dehydroalanine + H2O (R00590, EC 4.3.1.17). Catalysed by L-serine dehydratase: sdaAA (LN051_01850), sdaAB (LN051_01855), sdaAA (LN051_07145), sdaAB (LN051_07150).
* 3-Phosphonooxypyruvate <=> 3-Phospho-D-glycerate. 3-Phospho-D-glycerate + NAD+ <=> 3-Phosphonooxypyruvate + NADH + H+ (R01513, EC 1.1.1.95). Catalysed by D-3-phosphoglycerate dehydrogenase / 2-oxoglutarate reductase: serA (LN051_04880).
* O-Phospho-L-serine => L-Cysteine. O-Phospho-L-serine + Hydrogen sulfide <=> L-Cysteine + Orthophosphate (R07274, EC 2.5.1.47). Catalysed by cysteine synthase: cysK.
* L-Methionine S-oxide => L-Methionine. L-Methionine + Thioredoxin disulfide + H2O <=> L-Methionine S-oxide + Thioredoxin (R02025, EC 1.8.4.14). Catalysed by L-methionine (R)-S-oxide reductase: LN051_04910.
* (2R)-3-Sulfolactate <=> 3-Sulfopyruvate. (2R)-3-Sulfolactate + NAD+ <=> 3-Sulfopyruvate + NADH + H+ (R07136, EC 1.1.1.37). Catalysed by malate dehydrogenase: mdh (LN051_09535).

## Compounds on the reference map, across all species
S-Adenosyl-L-methionine; S-Adenosyl-L-homocysteine; Pyruvate; L-Alanine; L-Aspartate; Glutathione; Sulfate; L-Serine; L-Methionine; Sulfite; L-Cysteine; 2-Oxobutanoate; L-Homocysteine; 5'-Methylthioadenosine; 3-Phospho-D-glycerate; L-Homoserine; Hydrogen sulfide; Methanethiol; L-Aspartate 4-semialdehyde; L-Cystine; L-Cysteate; 3-Sulfino-L-alanine; D-Cysteine; Mercaptopyruvate; O-Acetyl-L-serine; O-Phospho-L-serine; O-Acetyl-L-homoserine; O-Phospho-L-homoserine; O-Succinyl-L-homoserine; S-Adenosylmethioninamine; 4-Methylthio-2-oxobutanoic acid; 1-Aminocyclopropane-1-carboxylate; L-Homocystine; Thiocysteine; Dehydroalanine; L-Cystathionine; (S)-2-Aminobutanoate; L-Methionine S-oxide; 4-Phospho-L-aspartate; 5-Methylthio-D-ribose; N-Formylmethionine; 3-Phosphonooxypyruvate; S-Inosyl-L-homocysteine; S-Ribosyl-L-homocysteine; S-Methyl-5-thio-D-ribose 1-phosphate; S-Methyl-5-thio-D-ribulose 1-phosphate; Nicotianamine; Aminoacyl-L-methionine; S-Glutathionyl-L-cysteine; 3-Sulfinylpyruvate; 3-Sulfopyruvate; 3-Mercaptolactate; S-Sulfo-L-cysteine; Ethylene; 3-(Methylthio)propanoate; Sulfur dioxide; 1-Deoxy-D-xylulose 5-phosphate; HSO3-; (S)-3-Sulfolactate; (2R)-3-Sulfolactate; 1,2-Dihydroxy-5-(methylthio)pent-1-en-3-one; 2,3-Diketo-5-methylthiopentyl-1-phosphate; 2-Hydroxy-3-keto-5-methylthiopentenyl-1-phosphate; N-Acyl-L-homoserine lactone; 5'-S-Methyl-5'-thioinosine; gamma-L-Glutamyl-L-2-aminobutyrate; Ophthalmate; S-Methyl-1-thio-D-xylulose 5-phosphate

## Modules complete in this genome
* Cysteine biosynthesis, serine => cysteine (M00021)
* Methionine biosynthesis, aspartate => homoserine => methionine (M00017)

## Related pathways
* Glycolysis / Gluconeogenesis; Alanine, aspartate and glutamate metabolism; Glycine, serine and threonine metabolism; Valine, leucine and isoleucine biosynthesis; Taurine and hypotaurine metabolism; Glutathione metabolism; Pyruvate metabolism; Propanoate metabolism; Pantothenate and CoA biosynthesis; Terpenoid backbone biosynthesis; Sulfur metabolism
